# RNA polymerase - Egretta garzetta (little egret)
KEGG pathway egz03020
Organism: Egretta garzetta (little egret) (Eukaryotes > Animals > Birds > other Neoaves)
Genes are placed on KEGG's reference pathway by orthology. The organism may not use every step.
Only part of this genome's gene assignments is listed here.
Class: Genetic Information Processing > Transcription

Genes
  POLR1A (104135246): DNA-directed RNA polymerase I subunit RPA1 [K02999; EC 2.7.7.6]
  POLR1B (104128801): DNA-directed RNA polymerase I subunit RPA2 [K03002; EC 2.7.7.6]
  POLR1F (104126112): DNA-directed RNA polymerase I subunit RPA43 [K03004]
  POLR1E (104129512): DNA-directed RNA polymerase I subunit RPA49 [K03005]
  POLR2L (118452379): DNA-directed RNA polymerases I, II, and III subunit RPABC5 [K03007]
  118452909: DNA-directed RNA polymerase II subunit RPB11-a [K03008]
  POLR2K (104125876): DNA-directed RNA polymerases I, II, and III subunit RPABC4 [K03009]
  POLR2B (104122670): DNA-directed RNA polymerase II subunit RPB2 [K03010; EC 2.7.7.6]
  POLR2C (104130328): DNA-directed RNA polymerase II subunit RPB3 [K03011]
  POLR2D (104126905): DNA-directed RNA polymerase II subunit RPB4 [K03012]
  POLR2E (104127392): DNA-directed RNA polymerases I, II, and III subunit RPABC1 [K03013]
  POLR2F (104134228): DNA-directed RNA polymerases I, II, and III subunit RPABC2 [K03014]
  POLR2H (104122290): DNA-directed RNA polymerases I, II, and III subunit RPABC3 [K03016]
  POLR2I (104131428): DNA-directed RNA polymerase II subunit RPB9 [K03017]
  POLR3A (104129095): DNA-directed RNA polymerase III subunit RPC1 [K03018; EC 2.7.7.6]
  104127989: DNA-directed RNA polymerases I and III subunit RPAC2 [K03020]
  POLR3B (104135787): DNA-directed RNA polymerase III subunit RPC2 [K03021; EC 2.7.7.6]
  POLR3H (104134343): DNA-directed RNA polymerase III subunit RPC8 [K03022]
  POLR3C (104133357): DNA-directed RNA polymerase III subunit RPC3 [K03023]
  POLR3G (104128385): DNA-directed RNA polymerase III subunit RPC7 [K03024]
  POLR3F (104128786): DNA-directed RNA polymerase III subunit RPC6 [K03025]
  POLR3D (104127933): DNA-directed RNA polymerase III subunit RPC4 [K03026]
  POLR1C (104124119): DNA-directed RNA polymerases I and III subunit RPAC1 [K03027]
  POLR3E (104135859): DNA-directed RNA polymerase III subunit RPC5 [K14721]
  CRCP (104131822): DNA-directed RNA polymerase III subunit RPC9 [K25304]
